Hydrogen sulfide biosynthesis in Saccharomonospora marina XMU15

Class: Sulfur metabolism. Proteins placed by automatic annotation (unreviewed entries).

Sub-pathway: sulfite from sulfate
Step 1 of 3: sulfate adenylyltransferase (EC 2.7.7.4). Genes: cysD (SacmaDRAFT_4665, H5WX12)
  sulfate + ATP + H(+) = adenosine 5'-phosphosulfate + diphosphate [RHEA:18133]
Step 1 of 3: sulfate adenylyltransferase (EC 2.7.7.4); adenylyl-sulfate kinase (EC 2.7.1.25). Genes: cysC (SacmaDRAFT_4664, H5WX11)
  sulfate + ATP + H(+) = adenosine 5'-phosphosulfate + diphosphate [RHEA:18133]
  adenosine 5'-phosphosulfate + ATP = 3'-phosphoadenylyl sulfate + ADP + H(+) [RHEA:24152]
Step 2 of 3: adenylyl-sulfate kinase (EC 2.7.1.25). Genes: cysC (SacmaDRAFT_2940, H5X5N0)
  adenosine 5'-phosphosulfate + ATP = 3'-phosphoadenylyl sulfate + ADP + H(+) [RHEA:24152]
